EMBL GEMs Paenibacillus pasadenensis DSM 19293: Methionine Metabolism
Organism: Paenibacillus pasadenensis DSM 19293
20 reactions and 15 genes.
The model file names no subsystems; reactions are grouped by the subsystem or pathway that their identifiers have in BiGG, VMH, KEGG or MetaCyc, so a group may be only a fragment of its pathway.

1. Adenosylhomocysteinase, EC 3.3.1.1
   S-Adenosyl-L-homocysteine + H2O ⇌ Adenosine + L-Homocysteine  (cytosol)
   Genes: WP_028597024.1

2. Cystathionine beta synthase, EC 4.2.1.22
   L-Homocysteine + L-Serine → L-Cystathionine + H2O  (cytosol)
   Genes: WP_043111411.1

3. Cystathionine g lyase, EC 4.4.1.1
   L-Cystathionine + H2O → 2-Oxobutanoate + L-Cysteine + Ammonium  (cytosol)
   Genes: WP_028599251.1

4. Metb1, EC 2.5.1.48
   L-Cysteine + O Acetyl L homoserine → Acetate + L-Cystathionine + H+  (cytosol)
   Genes: WP_028599251.1

5. Cystathionine b-lyase, EC 4.4.1.8
   L-Cystathionine + H2O → L-Homocysteine + Ammonium + Pyruvate  (cytosol)
   Genes: WP_028597146.1 or WP_028599251.1 or WP_028600413.1 or WP_043111415.1

6. Methionine synthase, EC 2.1.1.13
   5-Methyltetrahydrofolate + L-Homocysteine → H+ + L-Methionine + 5,6,7,8-Tetrahydrofolate  (cytosol)
   Genes: WP_028597648.1 or WP_043111141.1

7. Methionine adenosyltransferase, EC 2.5.1.6
   ATP + H2O + L-Methionine → S-Adenosyl-L-methionine + Phosphate + Diphosphate  (cytosol)
   Genes: WP_028598995.1

8. Methionine g lyase, EC 4.4.1.11
   H2O + L-Methionine → 2-Oxobutanoate + Ammonium + Methanethiol  (cytosol)
   Genes: WP_028598353.1

9. Methionine oxidation (spontaneous)
   Hydrogen peroxide + L-Methionine → H2O + L-Methionine Sulfoxide  (cytosol)
   Genes: none (spontaneous)

10. L-methionine-S-oxide reductase, EC 1.8.4.14
   L-Methionine Sulfoxide + Reduced thioredoxin → H2O + L-Methionine + Oxidized thioredoxin  (cytosol)
   Genes: WP_028599346.1 or (WP_028599346.1 and WP_028599517.1)

11. METS, EC 2.1.1.13
   5-Methyltetrahydrofolate + L-Homocysteine → L-Methionine + 5,6,7,8-Tetrahydrofolate  (cytosol)
   Genes: WP_028597648.1

12. O-succinylhomoserine lyase (L-cysteine), EC 2.5.1.48
   L-Cysteine + O-Succinyl-L-homoserine → L-Cystathionine + H+ + Succinate  (cytosol)
   Genes: WP_028599251.1

13. S-adenosylhomocysteine nucleosidase, EC 3.2.2.9
   S-Adenosyl-L-homocysteine + H2O → Adenine + S-Ribosyl-L-homocysteine  (cytosol)
   Genes: WP_028596928.1

14. 1 2 dihydroxy 3 keto 5 methylthiopentene dioxygenase  2 keto 4 methylthiobutyrate
   O2 + 1 2 dihydroxy 3 keto 5 methylthiopentene → Formate + 2-keto-4-methylthiobutyrate  (cytosol)
   Genes: WP_028597647.1

15. Homoserine O trans acetylase, EC 2.3.1.31
   Acetyl-CoA + L-Homoserine ⇌ CoA + O Acetyl L homoserine  (cytosol)
   Genes: WP_028597146.1 or WP_028599252.1

16. O acetylhomoserine  thiol  lyase, EC 2.5.1.49
   Hydrogen sulfide + O Acetyl L homoserine → Acetate + H+ + L-Homocysteine  (cytosol)
   Genes: WP_028597146.1 or WP_028599251.1

17. Homoserine O-succinyltransferase, EC 2.3.1.46
   L-Homoserine + Succinyl-CoA → CoA + O-Succinyl-L-homoserine  (cytosol)
   Genes: WP_028599252.1

18. O succinylhomoserine lyase  H2S, EC 2.5.1.-, 2.5.1.48
   Hydrogen sulfide + O-Succinyl-L-homoserine → L-Homocysteine + Succinate  (cytosol)
   Genes: WP_028599251.1

19. O-succinylhomoserine lyase (H2S), EC 2.5.1.48
   Hydrogen sulfide + O-Succinyl-L-homoserine → H+ + L-Homocysteine + Succinate  (cytosol)
   Genes: WP_028597146.1 or WP_028599251.1

20. O succinylhomoserine lyase  elimination   reversible, EC 4.2.99.9
   H2O + O-Succinyl-L-homoserine → 2-Oxobutanoate + H+ + Ammonium + Succinate  (cytosol)
   Genes: WP_028599251.1

Genes: WP_028597024.1, WP_028596928.1, WP_028597146.1, WP_028599251.1, WP_028600413.1, WP_043111415.1, WP_043111411.1, WP_028597647.1, WP_028599252.1, WP_028598995.1, WP_028598353.1, WP_028597648.1, WP_043111141.1, WP_028599346.1, WP_028599517.1